Organism: Chlamydomonas reinhardtii
Source: MapMan bin assignment (PLAZA 5.0)

Genes assigned to this bin (2):
- CHLRE_06g281100v5 (uncharacterized protein)
- CHLRE_16g666200v5 (uncharacterized protein)

MapMan bin: Protein modification > phosphorylation > CK protein kinase superfamily > protein kinase (MLK)
Identifier: 18.4.4.2
Parent bin: Protein modification > phosphorylation > CK protein kinase superfamily
